A KEGG organism pathway
Organism: Serratia ureilytica (Prokaryotes > Bacteria > Enterobacteria > Serratia)
Projected from a reference pathway through KEGG orthologs, so not all of it need apply to this organism.

## Interactions and regulation (reference wiring, genes placed by orthology)
- Sulfate/Thiosulfate is linked to the complex of cysA + cysW + cysT + J0X03_06165 [cysP] (relation type not given).
- Orthophosphate is linked to the complex of pstB + pstA + pstC/J0X03_05685 [pstC] + pstS/J0X03_18940 [pstS] (relation type not given).
- L-Lysine/L-Arginine/L-Ornithine is linked to the complex of J0X03_17065 [argT] + J0X03_06840 [hisQ] + J0X03_06845 [hisM] + hisP (relation type not given).
- L-Glutamine is linked to the complex of glnQ + glnP + glnH (relation type not given).
- Orthophosphoric monoester is linked to the complex of phnC + phnE + phnD (relation type not given).
- L-Histidine is linked to the complex of hisP + J0X03_06840 [hisQ] + J0X03_06845 [hisM] + hisJ (relation type not given).
- Taurine is linked to the complex of tauB + tauC + tauA (relation type not given).
- Alkanesulfonate is linked to the complex of ssuB + ssuC + J0X03_11460 [ssuA]/J0X03_15095 [ssuA] (relation type not given).
- 4-Amino-5-hydroxymethyl-2-methylpyrimidine/N-Formyl-4-amino-5-aminomethyl-2-methylpyrimidine is linked to the complex of J0X03_08070 [thiZ] + J0X03_08065 [thiX] + J0X03_08060 [thiY] (relation type not given).
- L-Arginine is linked to the complex of artP + artQ + artM + artJ (relation type not given).
- L-Glutamate/L-Aspartate is linked to the complex of J0X03_17975 [gltL] + J0X03_17965 [gltJ] + gltK + J0X03_17960 [gltI] (relation type not given).
- Spermidine/Putrescine is linked to the complex of potA + potB + potC + potD (relation type not given).
- Thiamine is linked to the complex of thiQ + thiP + J0X03_20505 [thiB] (relation type not given).
- Fe3+ is linked to the complex of fbpC/J0X03_03615 [afuC]/J0X03_11335 [afuC] + J0X03_03610 [afuB]/J0X03_11340 [afuB]/J0X03_17265 [afuB] + J0X03_03605 [afuA]/J0X03_11345 [afuA]/J0X03_17260 [afuA] (relation type not given).
- Molybdate is linked to the complex of modF + modC + modB + modA/J0X03_07645 [modA] (relation type not given).
- L-Cystine is linked to the complex of yecC + tcyL + tcyJ (relation type not given).
- Putrescine is linked to the complex of potI + potG + potF + potH (relation type not given).
- 2-Aminoethylphosphonate is linked to the complex of J0X03_13305 [phnV] + phnT + J0X03_13290 [phnS] + phnU (relation type not given).
- Maltose/Maltodextrin is linked to the complex of malK + malG + malF + malE (relation type not given).
- Betaine/Choline/L-Proline is linked to the complex of proV + proW + proX (relation type not given).
- Betaine/Choline/L-Proline is linked to the complex of osmV/J0X03_16635 [opuA] + osmW group (osmW, J0X03_12465 [opuBD], J0X03_16630 [opuBD], J0X03_16640 [opuBD]) + J0X03_12470 [opuC]/J0X03_16645 [opuC] (relation type not given).
- Galactose oligosaccharide/Cyclomaltodextrin/Maltodextrin is linked to malK (relation type not given).
- L-Valine/L-Leucine/L-Isoleucine is linked to the complex of livF/J0X03_07705 [livF]/J0X03_11230 [livF] + livG/J0X03_07700 [livG]/J0X03_11235 [livG] + livM/J0X03_11240 [livM]/J0X03_22905 [livM] + livH/J0X03_07690 [livH]/J0X03_11245 [livH] + J0X03_07685 [livK]/J0X03_11225 [livK]/J0X03_22915 [livK] (relation type not given).
- Mannitol/D-Sorbitol is linked to malK (relation type not given).
- D-Methionine is linked to the complex of metN/J0X03_16860 [metN] + metI/J0X03_16865 [metI] + metQ group (metQ, J0X03_04615 [metQ], J0X03_16870 [metQ], J0X03_17140 [metQ]) (relation type not given).
- Urea is linked to the complex of urtE/J0X03_17365 [urtE] + urtD + urtC + urtB + urtA (relation type not given).
- Oligopeptide is linked to the complex of oppF + J0X03_10410 [oppD] + oppC + oppB + oppA group (oppA, J0X03_10390 [oppA], J0X03_10935 [oppA], J0X03_11360 [oppA]) (relation type not given).
- Dipeptide/Heme/5-Aminolevulinate is linked to the complex of J0X03_23325 [dppF] + dppD + dppC + dppB + J0X03_06285 [dppA]/J0X03_19250 [dppA]/J0X03_23345 [dppA] (relation type not given).
- alpha,alpha-Trehalose/Maltose is linked to malK (relation type not given).
- Glutathione is linked to the complex of J0X03_16090 [gsiA] + gsiD + gsiC + gsiB (relation type not given).
- Phospholipid is linked to the complex of mlaF + mlaE + mlaC + mlaD + mlaB (relation type not given).
- Methyl beta-D-galactoside is linked to the complex of mglA + mglC + mglB (relation type not given).
- AI-2/D-Ribose/D-Xylose is linked to the complex of rbsA/J0X03_07515 [rbsA] + rbsC/J0X03_07520 [rbsC] + rbsB/J0X03_07510 [rbsB]/J0X03_11720 [rbsB] (relation type not given).
- Xylitol is linked to the complex of J0X03_10460 [xltA] + J0X03_10455 [xltB] + J0X03_10450 [xltC] (relation type not given).
- sn-Glycerol 3-phosphate is linked to the complex of J0X03_22870 [ugpC] + ugpE + ugpA + ugpB (relation type not given).
- myo-Inositol is linked to the complex of J0X03_14085 [inositol transport system ATP-binding protein] + J0X03_14080 [inositol transport system permease protein] + J0X03_14075 [inositol transport system substrate-binding protein]/J0X03_14090 [inositol transport system substrate-binding protein] (relation type not given).

## Genes
- J0X03_06165: sulfate ABC transporter substrate-binding protein [K02048]
- J0X03_00335: sulfate ABC transporter substrate-binding protein [K23163]
- cysT (J0X03_06170): sulfate/thiosulfate ABC transporter permease CysT [K02046]
- cysW (J0X03_06175): sulfate/thiosulfate ABC transporter permease CysW [K02047]
- cysA (J0X03_06180): sulfate/thiosulfate ABC transporter ATP-binding protein CysA [K02045; EC 7.3.2.3]
- tauA (J0X03_01440): taurine ABC transporter substrate-binding protein [K15551]
- tauC (J0X03_01450): taurine ABC transporter permease TauC [K15552]
- tauB (J0X03_01445): taurine ABC transporter ATP-binding subunit [K10831; EC 7.6.2.7]
- J0X03_11460: sulfonate ABC transporter substrate-binding protein [K15553]
- J0X03_15095: sulfonate ABC transporter substrate-binding protein [K15553]
- ssuC (J0X03_15105): aliphatic sulfonate ABC transporter permease SsuC [K15554]
- ssuB (J0X03_15110): aliphatic sulfonates ABC transporter ATP-binding protein [K15555; EC 7.6.2.14]
- J0X03_08060: ABC transporter substrate-binding protein [K15598]
- J0X03_08065: ABC transporter permease [K15599]
- J0X03_08070: ABC transporter ATP-binding protein [K15600]
- J0X03_07645: substrate-binding domain-containing protein [K02020]
- modA (J0X03_17440): molybdate ABC transporter substrate-binding protein [K02020]
- modB (J0X03_17435): molybdate ABC transporter permease subunit [K02018]
- modC (J0X03_17430): molybdenum ABC transporter ATP-binding protein ModC [K02017; EC 7.3.2.5]
- modF (J0X03_17480): molybdate ABC transporter ATP-binding protein ModF [K05776]
- J0X03_03605: ABC transporter substrate-binding protein [K02012]
- J0X03_11345: iron ABC transporter substrate-binding protein [K02012]
- J0X03_17260: ABC transporter substrate-binding protein [K02012]
- J0X03_03610: iron ABC transporter permease [K02011]
- J0X03_11340: iron ABC transporter permease [K02011]
- J0X03_17265: iron ABC transporter permease [K02011]
- J0X03_03615: ABC transporter ATP-binding protein [K02010; EC 7.2.2.7]
- J0X03_11335: ABC transporter ATP-binding protein [K02010; EC 7.2.2.7]
- fbpC (J0X03_17270): ferric ABC transporter ATP-binding protein [K02010; EC 7.2.2.7]
- J0X03_20505: thiamine ABC transporter substrate binding subunit [K02064]
- thiP (J0X03_20510): thiamine/thiamine pyrophosphate ABC transporter permease ThiP [K02063]
- thiQ (J0X03_20515): thiamine ABC transporter ATP-binding protein ThiQ [K02062; EC 7.6.2.15]
- potD (J0X03_13835): spermidine/putrescine ABC transporter substrate-binding protein PotD [K11069]
- potC (J0X03_13830): spermidine/putrescine ABC transporter permease PotC [K11070]
- potB (J0X03_13825): spermidine/putrescine ABC transporter permease PotB [K11071]
- potA (J0X03_13820): spermidine/putrescine ABC transporter ATP-binding protein PotA [K11072; EC 7.6.2.11]
- potF (J0X03_15505): spermidine/putrescine ABC transporter substrate-binding protein PotF [K11073]
- potI (J0X03_15490): putrescine ABC transporter permease PotI [K11074]
- potH (J0X03_15495): putrescine ABC transporter permease PotH [K11075]
- potG (J0X03_15500): putrescine ABC transporter ATP-binding subunit PotG [K11076; EC 7.6.2.16]
- J0X03_13290: 2-aminoethylphosphonate ABC transporter substrate-binding protein [K11081]
- J0X03_13305: ABC transporter permease subunit [K11082]
- phnU (J0X03_13300): 2-aminoethylphosphonate ABC transporter permease subunit [K11083]
- phnT (J0X03_13295): 2-aminoethylphosphonate ABC transport system ATP-binding subunit PhnT [K11084]
- proX (J0X03_04730): glycine betaine/L-proline ABC transporter substrate-binding protein ProX [K02002]
- proW (J0X03_04735): glycine betaine/L-proline ABC transporter permease ProW [K02001]
- proV (J0X03_04740): glycine betaine/L-proline ABC transporter ATP-binding protein ProV [K02000; EC 7.6.2.9]
- J0X03_12470: glycine betaine ABC transporter substrate-binding protein [K05845]
- J0X03_16645: ABC transporter substrate-binding protein [K05845]
- J0X03_12465: ABC transporter permease [K05846]
- osmW (J0X03_12475): osmoprotectant ABC transporter permease OsmW [K05846]
- J0X03_16630: ABC transporter permease [K05846]
- J0X03_16640: ABC transporter permease [K05846]
- osmV (J0X03_12480): osmoprotectant ABC transporter ATP-binding protein OsmV [K05847; EC 7.6.2.9]
- J0X03_16635: ABC transporter ATP-binding protein [K05847; EC 7.6.2.9]
- malE (J0X03_01920): maltose/maltodextrin ABC transporter substrate-binding protein MalE [K10108]
- malF (J0X03_01915): maltose ABC transporter permease MalF [K10109]
- malG (J0X03_01910): maltose ABC transporter permease MalG [K10110]
- malK (J0X03_01930): maltose/maltodextrin ABC transporter ATP-binding protein MalK [K10111; EC 7.5.2.-]
- mlaC (J0X03_02500): phospholipid-binding protein MlaC [K07323]
- mlaD (J0X03_02495): outer membrane lipid asymmetry maintenance protein MlaD [K02067]
- mlaE (J0X03_02490): lipid asymmetry maintenance ABC transporter permease subunit MlaE [K02066]
- mlaB (J0X03_02505): lipid asymmetry maintenance protein MlaB [K07122]
- mlaF (J0X03_02485): phospholipid ABC transporter ATP-binding protein MlaF [K02065]
- J0X03_07510: ABC transporter substrate-binding protein [K10439]
- J0X03_11720: substrate-binding domain-containing protein [K10439]
- rbsB (J0X03_24040): ribose ABC transporter substrate-binding protein RbsB [K10439]
- J0X03_07520: ABC transporter permease [K10440]
- rbsC (J0X03_24035): ribose ABC transporter permease [K10440]
- J0X03_07515: sugar ABC transporter ATP-binding protein [K10441; EC 7.5.2.7]
- rbsA (J0X03_24030): ribose ABC transporter ATP-binding protein RbsA [K10441; EC 7.5.2.7]
- rbsD (J0X03_24025): D-ribose pyranase [K06726; EC 5.4.99.62]
- mglB (J0X03_16035): galactose/glucose ABC transporter substrate-binding protein MglB [K10540]
- mglC (J0X03_16025): galactose/methyl galactoside ABC transporter permease MglC [K10541]
- mglA (J0X03_16030): galactose/methyl galactoside ABC transporter ATP-binding protein MglA [K10542; EC 7.5.2.11]
- J0X03_10450: substrate-binding domain-containing protein [K17205]
- J0X03_10455: ABC transporter permease [K17206]
- J0X03_10460: sugar ABC transporter ATP-binding protein [K17207]
- J0X03_14075: sugar ABC transporter substrate-binding protein [K17213]
- J0X03_14090: sugar ABC transporter substrate-binding protein [K17213]
- J0X03_14080: ABC transporter permease [K17214]
- J0X03_14085: sugar ABC transporter ATP-binding protein [K17215]
- ugpB (J0X03_22885): sn-glycerol-3-phosphate ABC transporter substrate-binding protein UgpB [K05813]
- ugpA (J0X03_22880): sn-glycerol-3-phosphate ABC transporter permease UgpA [K05814]
- ugpE (J0X03_22875): sn-glycerol-3-phosphate ABC transporter permease UgpE [K05815]
- J0X03_22870: sn-glycerol-3-phosphate import ATP-binding protein UgpC [K05816; EC 7.6.2.10]
- J0X03_18940: phosphate ABC transporter substrate-binding protein PstS family protein [K02040]
- pstS (J0X03_23925): phosphate ABC transporter substrate-binding protein PstS [K02040]
- J0X03_05685: ABC transporter permease subunit [K02037]
- pstC (J0X03_23920): phosphate ABC transporter permease PstC [K02037]
- pstA (J0X03_05690): phosphate ABC transporter permease PstA [K02038]
- pstA (J0X03_23915): phosphate ABC transporter permease PstA [K02038]
- pstB (J0X03_05695): phosphate ABC transporter ATP-binding protein [K02036; EC 7.3.2.1]
- pstB (J0X03_23910): phosphate ABC transporter ATP-binding protein PstB [K02036; EC 7.3.2.1]
- phnD (J0X03_16820): phosphonate ABC transporter substrate-binding protein [K02044]
- phnE (J0X03_16810): phosphonate ABC transporter, permease protein PhnE [K02042]
- phnE (J0X03_16815): phosphonate ABC transporter, permease protein PhnE [K02042]
- phnC (J0X03_16825): phosphonate ABC transporter ATP-binding protein [K02041; EC 7.3.2.2]
- J0X03_17065: ABC transporter substrate-binding protein [K10013]
- J0X03_06845: ABC transporter permease [K10015]
- J0X03_06840: histidine ABC transporter permease HisQ [K10016]
- hisP (J0X03_06850): histidine ABC transporter ATP-binding protein HisP [K10017; EC 7.4.2.1]
- hisJ (J0X03_06835): histidine ABC transporter substrate-binding protein HisJ [K10014]
- glnH (J0X03_16395): glutamine ABC transporter substrate-binding protein GlnH [K10036]
- glnP (J0X03_16400): glutamine ABC transporter permease GlnP [K10037]
- glnQ (J0X03_16405): glutamine ABC transporter ATP-binding protein GlnQ [K10038; EC 7.4.2.1]
- artJ (J0X03_15465): arginine ABC transporter substrate-binding protein [K09996]
- artJ (J0X03_15450): arginine ABC transporter substrate-binding protein [K09997]
- artM (J0X03_15460): arginine ABC transporter permease ArtM [K09998]
- artQ (J0X03_15455): arginine ABC transporter permease ArtQ [K09999]
- artP (J0X03_15445): arginine ABC transporter ATP-binding protein ArtP [K10000; EC 7.4.2.1]
- J0X03_17960: amino acid ABC transporter substrate-binding protein [K10001]
- gltK (J0X03_17970): glutamate/aspartate ABC transporter permease GltK [K10002]
- J0X03_17965: amino acid ABC transporter permease [K10003]
- J0X03_17975: amino acid ABC transporter ATP-binding protein [K10004; EC 7.4.2.1]
- tcyJ (J0X03_09310): cystine ABC transporter substrate-binding protein [K02424]
- tcyL (J0X03_09315): cystine ABC transporter permease [K10009]
- yecC (J0X03_09320): L-cystine ABC transporter ATP-binding protein YecC [K10010; EC 7.4.2.1]
- J0X03_07685: branched-chain amino acid ABC transporter substrate-binding protein [K01999]
- J0X03_11225: branched-chain amino acid ABC transporter substrate-binding protein [K01999]
- J0X03_22915: branched-chain amino acid ABC transporter substrate-binding protein [K01999]
- J0X03_07690: branched-chain amino acid ABC transporter permease [K01997]
- J0X03_11245: branched-chain amino acid ABC transporter permease [K01997]
- livH (J0X03_22910): high-affinity branched-chain amino acid ABC transporter permease LivH [K01997]
- livM (J0X03_07695): high-affinity branched-chain amino acid ABC transporter permease LivM [K01998]
- J0X03_11240: ABC transporter ATP-binding protein [K01998]
- J0X03_22905: high-affinity branched-chain amino acid ABC transporter permease LivM [K01998]
- J0X03_07700: ATP-binding cassette domain-containing protein [K01995]
- J0X03_11235: ABC transporter ATP-binding protein [K01995]
- livG (J0X03_22900): high-affinity branched-chain amino acid ABC transporter ATP-binding protein LivG [K01995]
- J0X03_07705: ABC transporter ATP-binding protein [K01996]
- J0X03_11230: ABC transporter ATP-binding protein [K01996]
- livF (J0X03_22895): high-affinity branched-chain amino acid ABC transporter ATP-binding protein LivF [K01996]
- J0X03_04615: MetQ/NlpA family lipoprotein [K02073]
- metQ (J0X03_14065): methionine ABC transporter substrate-binding lipoprotein MetQ [K02073]
- J0X03_16870: methionine ABC transporter substrate-binding protein [K02073]
- J0X03_17140: MetQ/NlpA family lipoprotein [K02073]
- metI (J0X03_04620): methionine ABC transporter permease MetI [K02072]
- J0X03_16865: ABC transporter permease [K02072]
- metN (J0X03_04625): methionine ABC transporter ATP-binding protein MetN [K02071]
- J0X03_16860: methionine ABC transporter ATP-binding protein [K02071]
- urtA (J0X03_16780): urea ABC transporter substrate-binding protein [K11959]
- urtB (J0X03_16775): urea ABC transporter permease subunit UrtB [K11960]
- urtC (J0X03_16770): urea ABC transporter permease subunit UrtC [K11961]
- urtD (J0X03_16765): urea ABC transporter ATP-binding protein UrtD [K11962]
- urtE (J0X03_16760): urea ABC transporter ATP-binding subunit UrtE [K11963]
- J0X03_17365: ATP-binding cassette domain-containing protein [K11963]
- J0X03_10390: oligopeptide ABC transporter substrate-binding protein OppA [K15580]
- oppA (J0X03_10395): oligopeptide ABC transporter substrate-binding protein OppA [K15580]
- J0X03_10935: peptide ABC transporter substrate-binding protein [K15580]
- J0X03_11360: oligopeptide ABC transporter substrate-binding protein OppA [K15580]
- oppB (J0X03_10400): oligopeptide ABC transporter permease OppB [K15581]
- oppC (J0X03_10405): oligopeptide ABC transporter permease OppC [K15582]
- J0X03_10410: ABC transporter ATP-binding protein [K15583]
- oppF (J0X03_10415): murein tripeptide/oligopeptide ABC transporter ATP binding protein OppF [K10823]
- J0X03_06285: ABC transporter substrate-binding protein [K12368]
- J0X03_19250: ABC transporter substrate-binding protein [K12368]
- J0X03_23345: ABC transporter substrate-binding protein [K12368]
- dppB (J0X03_23340): dipeptide ABC transporter permease DppB [K12369]
- dppC (J0X03_23335): dipeptide ABC transporter permease DppC [K12370]
- dppD (J0X03_23330): dipeptide ABC transporter ATP-binding protein [K12371]
- J0X03_23325: ABC transporter ATP-binding protein [K12372]
- sapA (J0X03_10835): peptide ABC transporter substrate-binding protein SapA [K19226]
- sapB (J0X03_10830): putrescine ABC transporter permease SapB [K19227]
- sapC (J0X03_10825): peptide ABC transporter permease SapC [K19228]
- sapD (J0X03_10820): peptide ABC transporter ATP-binding protein SapD [K19229]
- sapF (J0X03_10815): peptide ABC transporter ATP-binding protein SapF [K19230]
- gsiB (J0X03_16085): glutathione ABC transporter substrate-binding protein GsiB [K13889]
- gsiC (J0X03_16080): glutathione ABC transporter permease GsiC [K13890]
- gsiD (J0X03_16075): glutathione ABC transporter permease GsiD [K13891]
- J0X03_16090: dipeptide ABC transporter ATP-binding protein [K13892]
- J0X03_07300: ABC transporter substrate-binding protein [K13893]

Name of this pathway: ABC transporters - Serratia ureilytica
KEGG pathway suri02010
Class: Environmental Information Processing > Membrane transport

The ATP-binding cassette (ABC) transporters form one of the largest known protein families, and are widespread in bacteria, archaea, and eukaryotes. They couple ATP hydrolysis to active transport of a wide variety of substrates such as ions, sugars, lipids, sterols, peptides, proteins, and drugs. The structure of a prokaryotic ABC transporter usually consists of three components; typically two integral membrane proteins each having six transmembrane segments, two peripheral proteins that bind and hydrolyze ATP, and a periplasmic (or lipoprotein) substrate-binding protein. Many of the genes for the three components form operons as in fact observed in many bacterial and archaeal genomes. On the other hand, in a typical eukaryotic ABC transporter, the membrane spanning protein and the ATP-binding protein are fused, forming a multi-domain protein with the membrane-spanning domain (MSD) and the nucleotide-binding domain (NBD).
